Methane metabolism - Helicobacter cinaedi PAGU611
KEGG pathway hcp00680
Organism: Helicobacter cinaedi PAGU611 (Prokaryotes > Bacteria > Campylobacterota > Helicobacter)
The steps and any description are KEGG's general ones. This genome's genes are matched to them by orthology.
Class: Metabolism > Energy metabolism

Methane is metabolized principally by methanotrophs and methanogens in the global carbon cycle. Methanotrophs consume methane as the only source of carbon, while methanogens produce methane as a metabolic byproduct. Methylotrophs, which are microorganisms that can obtain energy for growth by oxidizing one-carbon compounds, such as methanol and methane, are situated between methanotrophs and methanogens. Methanogens can obtain energy for growth by converting a limited number of substrates to methane under anaerobic conditions. Three types of methanogenic pathways are known: CO2 to methane, methanol to methane, and acetate to methane. Methanogens use 2-mercaptoethanesulfonate (CoM; coenzyme M) as the terminal methyl carrier in methanogenesis and have four enzymes for CoM biosynthesis. Coenzyme B-Coenzyme M heterodisulfide reductase (Hdr), requiring for the final reaction steps of methanogenic pathway, is divided into two types: cytoplasmic HdrABC in most methanogens and membrane-bound HdrED in Methanosarcina species. In methanotrophs and methyltrophs methane is oxidized to form formaldehyde, which is at the diverging point for further oxidation to CO2 for energy source and assimilation for biosynthesis. There are three pathways that convert formaldehyde to C2 or C3 compounds: serine pathway, ribulose monophosphate pathway, and xylulose monophosphate pathway. The first two pathways are found in prokaryotes and the third is found in yeast. As a special case of methylotrophs, various amines can be used as carbon sources in trimethylamine metabolism.

[Serine biosynthesis, glycerate-3P => serine (module M00020, partly present)]
1. 3-Phospho-D-glycerate => 3-Phosphonooxypyruvate. 3-Phospho-D-glycerate + NAD+ <=> 3-Phosphonooxypyruvate + NADH + H+ (R01513, EC 1.1.1.95). Catalysed by D-3-phosphoglycerate dehydrogenase / 2-oxoglutarate reductase: serA (HCN_1271).
2. 3-Phosphonooxypyruvate => O-Phospho-L-serine. Reaction R04173. No gene is listed for this step.
3. O-Phospho-L-serine => L-Serine. O-Phospho-L-serine + H2O <=> L-Serine + Orthophosphate (R00582, EC 3.1.3.3). Catalysed by phosphoserine phosphatase: serB (HCN_1806).

[Formaldehyde assimilation, xylulose monophosphate pathway (module M00344, partly present)]
1. Formaldehyde => Glycerone. Reaction R01440. No gene is listed for this step.
2. Glycerone => Glycerone phosphate. Reaction R01011. No gene is listed for this step.
3. Glycerone phosphate <=> D-Fructose 1,6-bisphosphate. D-Fructose 1,6-bisphosphate <=> Glycerone phosphate + D-Glyceraldehyde 3-phosphate (R01068, EC 4.1.2.13). Catalysed by fructose-bisphosphate aldolase, class II: fba (HCN_1226).
4. D-Fructose 1,6-bisphosphate => D-Fructose 6-phosphate. D-Fructose 1,6-bisphosphate + H2O <=> D-Fructose 6-phosphate + Orthophosphate (R00762, EC 3.1.3.11). Catalysed by fructose-1,6-bisphosphatase I: fbp (HCN_0423).

[Further reactions]
  Glycine => L-Serine. 5,10-Methylenetetrahydrofolate + Glycine + H2O <=> Tetrahydrofolate + L-Serine (R00945, EC 2.1.2.1). Catalysed by glycine hydroxymethyltransferase: glyA (HCN_0859).
  2-Phospho-D-glycerate <=> Phosphoenolpyruvate. 2-Phospho-D-glycerate <=> Phosphoenolpyruvate + H2O (R00658, EC 4.2.1.11). Catalysed by enolase 1/2/3: eno (HCN_0254).
  Phosphoenolpyruvate => Oxaloacetate. Orthophosphate + Oxaloacetate <=> H2O + Phosphoenolpyruvate + CO2 (R00345, EC 4.1.1.31). Catalysed by phosphoenolpyruvate carboxylase: ppc (HCN_2037).
  Oxaloacetate => (S)-Malate. (S)-Malate + NAD+ <=> Oxaloacetate + NADH + H+ (R00342, EC 1.1.1.37). Catalysed by malate dehydrogenase: mdh (HCN_1584).
  Acetate <=> Acetyl phosphate. ATP + Acetate <=> ADP + Acetyl phosphate (R00315, EC 2.7.2.1). Catalysed by acetate kinase: ackA (HCN_1895).
  Acetyl phosphate <=> Acetyl-CoA. Acetyl-CoA + Orthophosphate <=> CoA + Acetyl phosphate (R00230, EC 2.3.1.8). Catalysed by phosphate acetyltransferase: pta (HCN_1896).
  (2R)-3-Sulfolactate => 3-Sulfopyruvate. (2R)-3-Sulfolactate + NAD+ <=> 3-Sulfopyruvate + NADH + H+ (R07136, EC 1.1.1.37). Catalysed by malate dehydrogenase: mdh.
  L-Serine => 5,10-Methylenetetrahydromethanopterin. L-Serine + 5,6,7,8-Tetrahydromethanopterin <=> 5,10-Methylenetetrahydromethanopterin + Glycine + H2O (R09099, EC 2.1.2.1). Catalysed by glycine hydroxymethyltransferase: glyA.
  2-Phospho-D-glycerate <=> 3-Phospho-D-glycerate (R01518, EC 5.4.2.12). Catalysed by 2,3-bisphosphoglycerate-independent phosphoglycerate mutase: pgm (HCN_0038).
  Formate => CO2. Formate + NAD+ <=> H+ + CO2 + NADH (R00519, EC 1.17.1.9). Catalysed by formate dehydrogenase major subunit: HCN_0589; formate dehydrogenase iron-sulfur subunit: fdhB (HCN_0590); formate dehydrogenase subunit gamma: fdhC (HCN_0591), HCN_2027.
  Acetyl-CoA => Pyruvate. 2 Reduced ferredoxin + Acetyl-CoA + CO2 + 2 H+ <=> 2 Oxidized ferredoxin + Pyruvate + CoA (R01196, EC 1.2.7.1). Catalysed by pyruvate ferredoxin oxidoreductase alpha subunit: porA (HCN_0380); pyruvate ferredoxin oxidoreductase beta subunit: porB (HCN_0381); pyruvate ferredoxin oxidoreductase delta subunit: porD (HCN_0379); pyruvate ferredoxin oxidoreductase gamma subunit: porG (HCN_0378).
  Pyruvate => Phosphoenolpyruvate. ATP + Pyruvate + H2O <=> AMP + Phosphoenolpyruvate + Orthophosphate (R00199, EC 2.7.9.2). Catalysed by pyruvate, water dikinase: ppsA (HCN_0925).
  Trimethylamine N-oxide => Trimethylamine. Trimethylamine + 2 Ferricytochrome c + H2O <=> Trimethylamine N-oxide + 2 Ferrocytochrome c + 2 H+ (R02560, EC 1.7.2.3). Catalysed by trimethylamine-N-oxide reductase (cytochrome c): bisC (HCN_1847).

[Compounds on the reference map, across all species]
CO2; Pyruvate; Acetyl-CoA; Acetate; Oxaloacetate; Glycine; Glyoxylate; Formate; L-Serine; Formaldehyde; Phosphoenolpyruvate; L-Tyrosine; D-Fructose 6-phosphate; Tetrahydrofolate; Glycerone phosphate; D-Glyceraldehyde 3-phosphate; Methanol; 5,10-Methylenetetrahydrofolate; (S)-Malate; Hydroxypyruvate; Glycerone; 3-Phospho-D-glycerate; D-Ribulose 5-phosphate; Methylamine; Acetyl phosphate; D-Xylulose 5-phosphate; CO; D-Glycerate; 2-Oxoadipate; D-Fructose 1,6-bisphosphate; Tyramine; Dimethylamine; Trimethylamine; Sulfoacetaldehyde; 2-Phospho-D-glycerate; Methanofuran; Coenzyme F420; Formylmethanofuran; O-Phospho-L-serine; S-Formylglutathione; N-Methyl-L-glutamate; Reduced coenzyme F420; Trimethylamine N-oxide; 5,6,7,8-Tetrahydromethanopterin; 5-Formyl-5,6,7,8-tetrahydromethanopterin; Methane; 3-Phosphonooxypyruvate; Coenzyme M; 2-(Methylthio)ethanesulfonate; 5,10-Methenyltetrahydromethanopterin; L-Malyl-CoA; 5,10-Methylenetetrahydromethanopterin; 5-Methyl-5,6,7,8-tetrahydromethanopterin; Coenzyme B; 5-Amino-6-(1-D-ribitylamino)uracil; Coenzyme M 7-mercaptoheptanoylthreonine-phosphate heterodisulfide; 3-Sulfopyruvate; D-arabino-Hex-3-ulose 6-phosphate; (2R)-O-Phospho-3-sulfolactate; (2R)-3-Sulfolactate; S-(Hydroxymethyl)glutathione; (R)-(Homo)2-citrate; 2-Oxopimelate; 2-Oxosuberate; 7-Oxoheptanoic acid; 7-Mercaptoheptanoic acid; 7-Mercaptoheptanoylthreonine; (-)-threo-Iso(homo)2-citrate; (R)-(Homo)3-citrate; (-)-threo-Iso(homo)3-citrate; 5-Methyl-H4SPT; Tetrahydrosarcinapterin; Coenzyme F420-3; Coenzyme F420-1; Coenzyme F420-0; 7,8-Didemethyl-8-hydroxy-5-deazariboflavin; (2S)-Lactyl-2-diphospho-5'-guanosine; (2S)-2-Phospholactate; cis-(Homo)2-aconitate; cis-(Homo)3-aconitate; gamma-Glutamyltyramine; (5-Formylfuran-3-yl)methyl phosphate; [5-(Aminomethyl)furan-3-yl]methyl phosphate; [5-(Aminomethyl)furan-3-yl]methyl diphosphate; (4-{4-[2-(gamma-L-Glutamylamino)ethyl]phenoxymethyl}furan-2-yl)methanamine; 5-Amino-5-(4-hydroxybenzyl)-6-(D-ribitylimino)-5,6-dihydrouracil; Dehydro coenzyme F420-0; Enolpyruvoyl-2-diphospho-5'-guanosine

[Related pathways]
  Glycolysis / Gluconeogenesis; Pentose phosphate pathway; Glycine, serine and threonine metabolism; Lysine biosynthesis; Glyoxylate and dicarboxylate metabolism; Other carbon fixation pathways; Riboflavin metabolism; Folate biosynthesis; Nitrogen metabolism; Sulfur metabolism
